L-proline biosynthesis in Sphingobacterium yanglingense

Class: Amino-acid biosynthesis. Proteins placed by automatic annotation (unreviewed entries).

Sub-pathway: L-glutamate 5-semialdehyde from L-glutamate
Step 2 of 2: glutamate-5-semialdehyde dehydrogenase (EC 1.2.1.41). Genes: proA (CLV99_2344, A0A4R6WHF5)
  L-glutamate 5-semialdehyde + phosphate + NADP(+) = L-glutamyl 5-phosphate + NADPH + H(+) [RHEA:19541]

Sub-pathway: L-proline from L-glutamate 5-semialdehyde
Step 1 of 1: pyrroline-5-carboxylate reductase (EC 1.5.1.2). Genes: proC (CLV99_3474, A0A4V3DDB9)
  L-proline + NADP(+) = (S)-1-pyrroline-5-carboxylate + NADPH + 2 H(+) [RHEA:14109]
  L-proline + NAD(+) = (S)-1-pyrroline-5-carboxylate + NADH + 2 H(+) [RHEA:14105]

Not placed at a step:
Other members. Genes: CLV99_1300 (A0A4R6WHY2)
